Nitrogen metabolism - Entamoeba dispar
KEGG pathway edi00910
Organism: Entamoeba dispar (Eukaryotes > Protists > Amoebozoa > Entamoeba)
The steps and any description are KEGG's general ones. This genome's genes are matched to them by orthology.
Class: Metabolism > Energy metabolism

The biological process of the nitrogen cycle is a complex interplay among different microorganisms catalyzing different reactions, where nitrogen is found in various oxidation states ranging from +5 in nitrate to -3 in ammonia. The core nitrogen cycle involves four reduction pathways and two oxidation pathways. Nitrogen fixation is the process of reducing atmospheric molecular nitrogen to ammonia, a biologically useful reduced form incorporated into amino acids and other vital compounds. The ability of fixing atmospheric nitrogen by the nitrogenase enzyme complex is present in restricted prokaryotes (diazotrophs). The other reduction pathways are assimilatory nitrate reduction and dissimilatory nitrate reduction both for conversion to ammonia, and denitrification. Denitrification is a respiration in which nitrate or nitrite is reduced as a terminal electron acceptor under low oxygen or anoxic conditions, producing gaseous nitrogen compounds (N2, NO and N2O) to the atmosphere. The two oxidation pathways are nitrification and anaerobic ammonium oxidation (anammox). Nitrification is the oxidation of ammonia (NH3) with oxygen into nitrite followed by the oxidation of nitrite into nitrate. The first step is performed by ammonia-oxidizing microorganisms (e.g., Nitrosomonas and Nitrosococcus) and the second step by nitrite-oxidizing microorganisms (e.g., Nitrobacter). Anammox is a biochemical process of oxidizing ammonium (NH4+) into dinitrogen gas (N2) using nitrite as an electron acceptor. It occurs in the anammoxosome, a membrane bound compartment inside the cytoplasm, of anammox bacteria (e.g., Planctomycetes).

Reactions
* Ammonia => L-Glutamine. ATP + L-Glutamate + Ammonia <=> ADP + Orthophosphate + L-Glutamine (R00253, EC 6.3.1.2). Catalysed by glutamine synthetase: EDI_115920.
* L-Glutamate <=> Ammonia. L-Glutamate + NAD+ + H2O <=> 2-Oxoglutarate + Ammonia + NADH + H+ (R00243, EC 1.4.1.2). Catalysed by glutamate dehydrogenase: EDI_116960.
* CO2 => HCO3-. HCO3- + H+ <=> CO2 + H2O (R10092, EC 4.2.1.1). Catalysed by carbonic anhydrase: EDI_275880.

Compounds on the reference map, across all species
Oxygen; CO2; Ammonia; L-Glutamate; Formate; L-Glutamine; Nitrite; Carbamoyl phosphate; Hydroxylamine; Nitrate; HCO3-; Formamide; Nitric oxide; Nitrogen; Nitrile; Nitrous oxide; Cyanate; Carbamate; Hydrazine; Nitroalkane

Related pathways
* Arginine biosynthesis; Alanine, aspartate and glutamate metabolism; Cyanoamino acid metabolism; Glyoxylate and dicarboxylate metabolism
